Coenzyme F0 biosynthesis in Halogeometricum rufum

Class: Cofactor biosynthesis. Proteins placed by automatic annotation (unreviewed entries).

Member: 7,8-didemethyl-8-hydroxy-5-deazariboflavin synthase (EC 4.3.1.32). Genes: cofG (SAMN04487947_2860, A0A1I6I4V6)
  5-amino-5-(4-hydroxybenzyl)-6-(D-ribitylimino)-5,6-dihydrouracil + S-adenosyl-L-methionine = 7,8-didemethyl-8-hydroxy-5-deazariboflavin + 5'-deoxyadenosine + L-methionine + NH4(+) + H(+) [RHEA:55204]
